Organism: Photobacterium aquae. Proteins placed by automatic annotation (unreviewed entries).

Member: glucose-1-phosphate adenylyltransferase (EC 2.7.7.27). Genes: glgC (ABT56_07640, A0A0J1H5E5), glgC (ABT56_06680, A0A0J1H6H2)
  alpha-D-glucose 1-phosphate + ATP + H(+) = ADP-alpha-D-glucose + diphosphate [RHEA:12120]
Member: starch synthase (EC 2.4.1.21). Genes: glgA (ABT56_07635, A0A0J1H5L4)
  [(1->4)-alpha-D-glucosyl](n) + ADP-alpha-D-glucose = [(1->4)-alpha-D-glucosyl](n+1) + ADP + H(+) [RHEA:18189]
Other members. Genes: glgB (ABT56_16180, A0A0J1GXV6)

Pathway: glycogen biosynthesis (glycan biosynthesis) in Photobacterium aquae.
